Reactions with no subsystem in Pseudomonas alloputida
Subsystem of 1940621.7 (emmamglass/ProbioticsAndWomensHealth), a genome-scale metabolic model of Pseudomonas alloputida. It holds 123 reactions and 252 genes.
The model names genes by KEGG entries, such as ppu:PP_0751. These are probably homologs, not this organism's own genes.

- O2 + L-Malate => H2O2 + Oxaloacetate in the cytosol. Malate Oxidase (EC 1.1.3.3), encoded by ppu:PP_0751 or ppu:PP_2925.
- 2 GTP <=> cdiGMP + 2 PPi + 2 H+ in the cytosol. Pled (EC 2.7.7.65), encoded by mzi:HWN40_06070 or slac:SKTS_23530 or gem:GM21_2951 or mbak:MSBR3_0584 or dsf:UWK_03168 or csq:CSCA_1240 or dax:FDQ92_08120 or vai:BU251_08530 or gur:Gura_1886 or caby:Cabys_1654 or chiz:HQ393_16460 or mbu:Mbur_2108 or mpur:MARPU_11275 or kst:KSMBR1_1896 or obg:Verru16b_02168 or pgo:FSB84_16470 or pbj:VN24_15505 or pef:A7E78_05625 or halo:BWR19_18545 or azz:DEW08_19450 or fgg:FSB75_09435 or gba:J421_2715 or abf:AMK58_05930 or slac:SKTS_20840 or azm:DM194_07610 or pfv:Psefu_3379 or dak:DaAHT2_1538 or din:Selin_1676 or hadh:FRZ61_30520 or cvc:BKX93_14985 or theu:HPC62_01790 or pcg:AXG94_22530 or arp:NIES39_C01090 or ade:Adeh_2393 or mya:MORIYA_1517 or mfla:GO485_07460 or pdx:Psed_6431 or dma:DMR_39180 or paco:AACT_2886 or gph:GEMMAAP_03145 or acp:A2cp1_2397 or tjr:TherJR_1765 or obt:OPIT5_25075 or nio:NITINOP_1194 or pmob:HG718_05420 or dpr:Despr_0118 or dalk:DSCA_32640 or ros:CTJ15_09545 or nko:Niako_5000 or dba:Dbac_1483 or msl:Msil_0424 or vbh:CMV30_08950 or ret:RHE_CH01633 or samy:DB32_004695 or gme:Gmet_0069 or maqu:Maq22A_c11010 or geb:GM18_1190 or ank:AnaeK_3557 or rht:NT26_1293 or sulf:CAP31_05005 or orm:HTY61_05640.
- H2O + cdiGMP <=> 5'-Phosphoguanylyl(3'->5')guanosine + H+ in the cytosol. Phosphodiesterase (Misleading) (EC 3.1.4.52), encoded by amac:MASE_09290 or gxl:H845_1457 or vqi:CCZ37_04540 or cko:CKO_00437 or kre:GWK63_13785 or zdf:AN401_00140 or mad:HP15_p187g91 or eun:UMNK88_pEnt24 or salh:HMF8227_02526 or ect:ECIAI39_4563 or amal:I607_15875.
- ATP + D-Fructose <=> ADP + H+ + D-fructose-6-phosphate in the cytosol. Fructokinase (EC 2.7.1.1, 2.7.1.4), encoded by coo:CCU_14180.
- 3-Oxo-2-methylpropanoate + NAD + CoA <=> NADH + CO2 + Propionyl-CoA in the cytosol. 2-Methyl-3-oxopropanoate:NAD+ oxidoreductase (CoA-propanoylating) (EC 1.2.1.27), encoded by ppu:PP_0597 or ppu:PP_4667.
- Base Q + tRNA guanine <=> tRNA queuine + Guanine in the cytosol. tRNA-guanine:queuine tRNA-ribosyltransferase (EC 2.4.2.29), encoded by psf:PSE_3210 or ppf:Pput_0863.
- L-2-Amino-4-(hydroxymethylphosphinyl)butanoate + Acetyl-CoA <=> N-Acetylphinothricin + CoA + H+ in the cytosol. acetyl-CoA:phosphinothricin N-acetyltransferase (EC 2.3.1.183), encoded by mmw:Mmwyl1_0488.
- 5beta-Cholestane-3alpha,7alpha,26-triol + NAD <=> NADH + H+ + 3alpha,7alpha-Dihydroxy-5beta-cholestan-26-al in the cytosol. rxn03282 (EC 1.1.1.1), encoded by cnc:CNE_1c17820 or bxe:Bxe_C1266 or esi:Exig_1536 or reh:H16_B1699 or rpc:RPC_2107 or btw:BF38_4662 or bgl:bglu_2g14850.
- 3alpha,7alpha-Dihydroxy-5beta-cholestan-26-al + H2O + NAD <=> 3alpha,7alpha-Dihydroxy-5beta-cholestanate + NADH + 2 H+ in the cytosol. 3alpha,7alpha-Dihydroxy-5beta-cholestan-26-al:NAD+ oxidoreductase (EC 1.2.1.3), encoded by ppu:PP_5258 or ppx:T1E_3939 or bxe:Bxe_A0172 or ctt:CtCNB1_3907 or cnc:CNE_BB1p05400.
- Starch <=> Dextrin in the cytosol. Alpha-Amylase, Amy3, Putative / 1,4-Alpha-D-Glucan Glucanohydrolase, Putative (EC 3.2.1.1), encoded by ppu:PP_4059.
- Aldoxime <=> R-CN + H2O in the cytosol. Acetaldehyde oxime hydro-lyase (EC 4.99.1.5), encoded by noh:G5V57_16060.
- N-Acetylmuramoyl-Ala + H2O <=> N-Acetyl-D-muramoate + L-Alanine in the cytosol. N-Acetylmuramoyl-Ala amidohydrolase (EC 3.5.1.28), encoded by sxy:BE24_13110 or rli:RLO149_c011420 or ppu:PP_4897 or roc:HF520_02550 or rsn:RSPO_m00622 or cpo:COPRO5265_1143 or rht:NT26_1457 or alv:Alvin_2186 or jeh:EJN90_06415 or ssr:SALIVB_1124.
- 0.5 L-Alanine + 0.25 L-Arginine + 0.5 L-Asparagine + 0.5 L-Aspartate + 0.05 L-Cysteine + 0.25 L-Glutamine + 0.5 L-Glutamate + 0.5 Glycine + 0.05 L-Histidine + 0.5 L-Isoleucine + 0.5 L-Leucine + 0.5 L-Lysine + 0.25 L-Methionine + 0.5 L-Phenylalanine + 0.25 L-Proline + 0.5 L-Serine + 0.5 L-Threonine + 0.05 L-Tryptophan + 0.25 L-Tyrosine + 0.5 L-Valine + H2O + 20 ATP => Protein biosynthesis + 20 ADP + 20 Phosphate in the cytosol. Protein biosynthesis, no gene assigned.
- 0.4 Protein biosynthesis + 0.15 RNA transcription + 0.05 DNA replication + 0.05 Lipid + 0.2 Cell Wall polymer + 0.2 Cofactor Pool + 20 H2O + 20 ATP => Biomass + 20 ADP + 20 Phosphate in the cytosol. Biomass Reaction, no gene assigned.
- Adenosine 3-5-bisphosphate + H2O => Phosphate + AMP in the cytosol. 3'(2'),5'-BISPHOSPHATE-NUCLEOTIDASE-RXN (EC 3.1.3.7), encoded by dal:Dalk_2742 or ppf:Pput_0276 or fra:Francci3_3559 or ppu:PP_4500.
- tRNA containing cnm5s2U + H2O + O2 <=> tRNA containing 5-aminomethyl-2-thiouridine + H2O2 + Glyoxalate in the cytosol. tRNA containing 5-carboxymethylaminomethyl-2-thiouridine:oxygenoxidoreductase (EC 1.5.3.-), encoded by ppu:PP_1751.
- tRNA containing 5-aminomethyl-2-thiouridine + S-Adenosyl-L-methionine <=> tRNA containing 5-methylaminomethyl-2-thiouridylate + S-Adenosyl-homocysteine + H+ in the cytosol. S-adenosyl-L-methionine:tRNA 5-methylaminomethyl-2-thiouridinemethyltransferase (EC 2.1.1.61), encoded by ppu:PP_1751.
- 2 S-Adenosyl-L-methionine + Cobalt-precorrin 6B <=> Cobalt-precorrin 8 + CO2 + 2 S-Adenosyl-homocysteine + H+ in the cytosol. precorrin-6Y C5,15-methyltransferase (decarboxylating) (EC 2.1.1.132), encoded by lia:JL58_06095.
- 2-[3-Carboxy-3-(methylammonio)propyl]-L-histidine + S-Adenosyl-L-methionine <=> 2-[3-Carboxy-3-(dimethylammonio)propyl]-L-histidine + S-Adenosyl-homocysteine + H+ in the cytosol. S-Adenosyl-L-Methionine:2-(3-Carboxy-3-Aminopropyl)-L-Histidine Methyltransferase (EC 2.1.1.98), encoded by mka:MK0747.
- 2-(3-Carboxy-3-aminopropyl)-L-histidine + S-Adenosyl-L-methionine <=> 2-[3-Carboxy-3-(methylammonio)propyl]-L-histidine + S-Adenosyl-homocysteine + H+ in the cytosol. S-Adenosyl-L-Methionine:2-(3-Carboxy-3-Aminopropyl)-L-Histidine Methyltransferase (EC 2.1.1.98), encoded by mka:MK0747.
- S-Adenosyl-L-methionine + 2-[3-Carboxy-3-(dimethylammonio)propyl]-L-histidine <=> Diphthine + S-Adenosyl-homocysteine + H+ in the cytosol. S-Adenosyl-L-Methionine:2-(3-Carboxy-3-Aminopropyl)-L-Histidine Methyltransferase (EC 2.1.1.98), encoded by mka:MK0747.
- 2 S-Adenosyl-L-methionine + Sarcosine <=> 2 S-Adenosyl-homocysteine + 2 H+ + BET in the cytosol. RXN-13405 (EC 2.1.1.157), no gene assigned.
- L-methylmalonyl-CoA + Acyl-CoA + NADPH + 4 H+ <=> Multi-methyl-branched acyl-CoA + H2O + NADP + CoA + CO2 in the cytosol. Acyl-CoA:methylmalonyl-CoA C-acyltransferase (decarboxylating, oxoacyl- and enoyl-reducing) (EC 2.3.1.111), encoded by src:M271_05855.
- H2O2 + Methanol => 2 H2O + Formaldehyde in the cytosol. Methanol Hydrogen Peroxide Oxidoreductase (EC 1.11.1.21, 1.11.1.6, 1.11.1.7), encoded by ppu:PP_0115 or ppu:PP_3668 or ppu:PP_0481 or ppu:PP_2887.
- [Protein]-L-serine + UDP-N-acetylglucosamine <=> UDP + [Protein]-3-O-(N-acetyl-D-glucosaminyl)-L-serine in the cytosol. UDP-N-acetyl-D-glucosamine:protein-O-beta-N-acetyl-D-glucosaminyl transferase (EC 2.4.1.255), encoded by odi:ODI_R2116 or jaz:YQ44_04785.
- beta-Carotene + 2 NADH + 2 O2 + 2 H+ => Zeaxanthin + 2 H2O + 2 NAD in the cytosol. CrtZ (EC 1.14.13.129), encoded by ppu:PP_3246.
- beta-D-Sedoheptulose + ATP <=> Sedoheptulose 1-phosphate + ADP + H+ in the cytosol. ATP:sedoheptulose 1-phosphotransferase (EC 2.7.1.3), encoded by ghl:GM160_00165 or haz:A9404_09215.
- 3 Quinolinate + H+ + 5 PRPP => 6 PPi + 13 CO + 3 Nicotinate ribonucleotide in the cytosol. Nicotinate Nucleotide Pyrophosphate Phosphoribosyltransferase Carboxylating, encoded by ppu:PP_0787.
- NAD + 4-(Phosphonooxy)-threonine => NADH + CO2 + 3-Amino-2-oxopropyl phosphate in the cytosol. 4-(phosphonooxy)threonine:NAD oxidoreductase (EC 1.1.1.262), encoded by ppu:PP_0402 or rhj:HZY79_12550.
- Cyanoglycoside + H2O <=> Cyanohydrin + D-Glucose in the cytosol. Cyanoglycoside glucohydrolase (EC 3.2.1.21), encoded by noa:BKM31_32915 or now:GBF35_11770 or ppu:PP_1403.
- H2S2O3 + O-Acetyl-L-serine + trdrd <=> Acetate + H+ + Sulfite + L-Cysteine + trdox in the cytosol. O3-Acetyl-L-serine acetate-lyase (adding hydrogen sulfide) (EC 2.5.1.47, 2.5.1.49), encoded by pfla:Pflav_073950 or mich:FJK98_04645 or ppu:PP_2528 or ppu:PP_4571.
- ATP + Acetate + ACP <=> PPi + AMP + H+ + Acetyl-ACP in the cytosol. acetate:[acyl-carrier-protein] ligase (AMP-forming) (EC 6.2.1.35), no gene assigned.
- 3 H2O + NADP + H2S <=> NADPH + 5 H+ + Sulfite in the cytosol. Hydrogen Sulfide Nadp Oxidoreductase, encoded by bmyc:DJ92_1849 or fri:FraEuI1c_3186 or acx:Achr_21060 or din:Selin_1921 or ppu:PP_1703 or ppu:PP_2371 or ppu:PP_0860 or rpc:RPC_0660.
- L-Cysteine + O-Succinyl-L-homoserine => Cystathionine + Succinate + H+ in the cytosol. O-Succinylhomoserine (Thiol)-Lyase (EC 2.5.1.48), encoded by ppu:PP_0659.
- H2O + 2 NAD + L-Histidinol <=> 2 NADH + 3 H+ + L-Histidine in the cytosol. Histidinol dehydrogenase (EC 1.1.1.23), encoded by ppu:PP_0966.
- S-(3-Methylbutanoyl)-dihydrolipoamide + CoA <=> Dihydrolipoamide + Isovaleryl-CoA in the cytosol. Dihydrolipoyllysine-Residue (2-Methylpropanoyl)Transferase, Isovaleryl-Coa Forming (EC 2.3.1.168), encoded by ppu:PP_4403.
- NAD + Dihydrolipoamide <=> Lipoamide + NADH + H+ in the cytosol. Dihydrolipoamide Dehydrogenase (EC 1.8.1.4), encoded by ppu:PP_5366 or ppu:PP_4404 or ppu:PP_4187 or hgi:ABY42_14755.
- H+ + 3-Methyl-2-oxobutanoate + Lipoamide => CO2 + S-(2-Methylpropionyl)-dihydrolipoamide in the cytosol. 3-Methyl-2-Oxobutanoate:Lipoamide Oxidoreductase(Decarboxylating And Acceptor-2-Methylpropanoylating) (EC 1.2.4.4), encoded by nba:CUN60_05185 or ppf:Pput_1452 or ppu:PP_4401 or psub:Pelsub_P0923 or app:CAP2UW1_1243.
- 2-Oxo-3-methylvalerate + H+ + Lipoamide <=> CO2 + S-(2-Methylbutanoyl)-dihydrolipoamide in the cytosol. 2-oxoisovalerate dehydrogenase, putative / 3-methyl-2-oxobutanoate dehydrogenase, putative / branched-chain alpha-keto acid dehydrogenase E1 alpha subunit, putative (EC 1.2.4.4), encoded by nba:CUN60_05185 or ppf:Pput_1452 or ppu:PP_4401 or psub:Pelsub_P0923 or app:CAP2UW1_1243.
- S-(2-Methylbutanoyl)-dihydrolipoamide + CoA <=> 2-Methylbutyryl-CoA + Dihydrolipoamide in the cytosol. Dihydrolipoyllysine-Residue (2-Methylpropanoyl)Transferase, 2-Methylbutanoyl-Coa Forming (EC 2.3.1.168), encoded by ppu:PP_4403.
- Pyruvate + H+ + Lipoamide => CO2 + S-Acetyldihydrolipoamide in the cytosol. PYRUVATEDECARB-RXN (EC 1.2.4.1), encoded by ppu:PP_0339 or ppd:Ppro_1027.
- H2O + ATP + Selenomethionine <=> Se-Adenosylselenomethionine + Phosphate + PPi + H+ in the cytosol. Atp:L-Selenomethione S-Adenosyltransferase (EC 2.5.1.6), encoded by ppu:PP_4967.
- NADH + H+ + Oxidized glutathione <=> NAD + 2 GSH in the cytosol. glutathione-disulfide reductase (EC 1.8.1.7), encoded by ppu:PP_3819 or mzh:Mzhil_1631.
- tRNA with a 3' cytidine + CTP <=> tRNA with a 3' CC + PPi + H+ in the cytosol. CTP:tRNA cytidylyltransferase (EC 2.7.7.72), encoded by mkc:kam1_162 or ppu:PP_0394 or adg:Adeg_1302.
- tRNA with a 3' CC + ATP <=> tRNA with a 3' CCA end + PPi + H+ in the cytosol. ATP:tRNA adenylyltransferase (EC 2.7.7.72), encoded by mkc:kam1_162 or ppu:PP_0394 or adg:Adeg_1302.
- dTDPglucose <=> dTDP-galactose in the cytosol. dTDPglucose 4-epimerase (EC 5.1.3.2), encoded by ppu:PP_0501 or ppu:PP_3129 or sbp:Sbal223_1484 or rhn:AMJ98_PB00041.
- Ethanol + Q <=> Acetaldehyde + QH2 in the cytosol. ethanol:quinone oxidoreductase (EC 1.1.5.5), encoded by ppb:PPUBIRD1_2165 or ppi:YSA_11148 or ppb:PPUBIRD1_2399 or bgf:BC1003_5770.
- O2 + 2 Menaquinol <=> 2 H2O + 2 mql7 in the cytosol. menaquinol:O2 oxidoreductase (H+-transporting) (EC 1.10.3.12), encoded by pvo:PVOR_12300 or grc:GI584_17615 or aac:Aaci_0661 or bbe:BBR47_11920.
- tRNA uridine + C15812 + ATP <=> tRNA containing s2U + C15811 + PPi + AMP in the cytosol. [enzyme]-S-sulfanylcysteine:tRNA-uridine sulfurtransferase(ATP-hydrolysing) (EC 2.8.1.4), encoded by rxy:Rxyl_1354 or ppu:PP_4014.
- Monocarboxylic acid amide + H2O <=> Carboxylic acid + NH3 in the cytosol. Monocarboxylic acid amide amidohydrolase (EC 3.5.1.4), encoded by lagg:B0E33_10030 or ppu:PP_2932 or mvq:MYVA_1393.
- Citrate <=> Isocitrate in the cytosol. Aconitate Hydratase, Glyoxysome (EC 4.2.1.3), encoded by hyf:DTO96_101282 or hjo:AY555_04600 or ppu:PP_2112 or ppf:Pput_3431.
- Vitamin K + NADH + H+ <=> Reduced Vitamin K + NAD in the cytosol. NADH:(quinone-acceptor) oxidoreductase (EC 1.6.5.2), encoded by dat:HRM2_16600 or ppu:PP_1644 or ppb:PPUBIRD1_2042 or esj:SJ05684_b55300 or dgi:Desgi_2643 or sgv:B1H19_10390 or ppun:PP4_30120 or sfk:KY5_4188c.
- H2O + NAD + UDP-glucose => UDPglucuronate + NADH + 4 H+ in the cytosol. Udp Glucose Nad 6 Oxidoreductase, encoded by apr:Apre_1256 or ppu:PP_2926.
- Pyruvate + 2-Hydroxyethyl-ThPP <=> (2S)-2-hydroxy-2-methyl-3-oxobutanoate + TPP in the cytosol. (S)-2-Acetolactate pyruvate-lyase (carboxylating) (EC 2.2.1.6), encoded by ppu:PP_1394 or pses:PSCI_0905 or ppu:PP_4679 or ppuh:B479_25845 or rub:GBA63_11955 or ppx:T1E_5412 or ppu:PP_1157 or ppu:PP_4680.
- 2-Oxobutyrate + 2-Hydroxyethyl-ThPP <=> 2-Aceto-2-hydroxybutanoate + TPP in the cytosol. (S)-2-Aceto-2-hydroxybutanoate pyruvate-lyase (carboxylating) (EC 2.2.1.6), encoded by ppu:PP_1394 or pses:PSCI_0905 or ppu:PP_4679 or ppuh:B479_25845 or rub:GBA63_11955 or ppx:T1E_5412 or ppu:PP_1157 or ppu:PP_4680.
- Pyruvate + 2-Hydroxyethyl-ThPP <=> TPP + ALCTT in the cytosol. 2-Acetolactate pyruvate-lyase (carboxylating) (EC 2.2.1.6), encoded by ppu:PP_1394 or pses:PSCI_0905 or ppu:PP_4679 or ppuh:B479_25845 or rub:GBA63_11955 or ppx:T1E_5412 or ppu:PP_1157 or ppu:PP_4680.
- NADP + 6-O-phosphonato-alpha-D-glucopyranose <=> NADPH + H+ + 6-phospho-D-glucono-1-5-lactone in the cytosol. Glucose 6-Phosphate Dehydrogenase (G6P-A) (EC 1.1.1.49), encoded by ppf:Pput_5259 or acx:Achr_22330 or ppu:PP_1022 or ppu:PP_4042.
- NA 1986 + Pyrroloquinoline-quinone => PQQH2 + 2-Propyn-1-al in the cytosol. rxn03431 (EC 1.1.2.8), encoded by ppu:PP_2679 or ppu:PP_2674 or dge:Dgeo_1149.
- 2-Propyn-1-al + H2O + NAD <=> Propynoate + NADH + 2 H+ in the cytosol. 2-Propyn-1-al:NAD+ oxidoreductase (EC 1.2.1.3), encoded by ppu:PP_5258 or ppx:T1E_3939 or bxe:Bxe_A0172 or ctt:CtCNB1_3907 or cnc:CNE_BB1p05400.
- ATP + N-Acetyl-beta-D-glucosamine <=> 2-acetamido-2-deoxy-1-O-phosphonato-alpha-D-glucopyranose + ADP + H+ in the cytosol. ATP:N-acetyl-D-glucosamine 1-phosphotransferase (EC 2.7.1.162), encoded by mbas:ALGA_0544 or ppu:PP_0405 or shz:shn_20120.
- Selenocystathionine + H2O <=> NH3 + 2-Oxobutyrate + Selenocysteine in the cytosol. Selenocystathionine Lysteine-lyase (deaminating) (EC 4.4.1.1), encoded by ppu:PP_4594.
- (5-L-Glutamyl)-peptide + Se-Methylselenocysteine <=> 5-L-Glutamyl-Se-methylselenocysteine + Peptide in the cytosol. (5-L-Glutamyl)-Peptide:Se-Methylselenocysteine 5-Glutamyltransferase (EC 2.3.2.2), encoded by ppu:PP_3535 or ppu:PP_4659.
- Leukotriene C4 + H2O <=> LTD4 + 2-Aminoglutaric acid in the cytosol. gamma-glutamyltranspeptidase family protein (EC 2.3.2.2), encoded by ppu:PP_3535 or ppu:PP_4659.
- 2-Aminoglutaric acid + H+ + L-3-Cyanoalanine => gamma-Glutamyl-3-aminopropiononitrile + H2O + CO2 in the cytosol. Gamma Glutamyl Beta Aminopropiononitrile Amidohydrolase, encoded by ppu:PP_3535 or ppu:PP_4659.
- 2 H+ + 2 Reducedferredoxin <=> 2 Oxidizedferredoxin + H2 in the cytosol. (FeFe)-hydrogenase (EC 1.12.7.2, 1.12.99.-), encoded by emi:Emin_1130 or atm:ANT_22050.
- 10 H+ + 5 2-C-methyl-D-erythritol2-4-cyclodiphosphate + 2 Reducedferredoxin <=> 5 H2O + 5 1-Hydroxy-2-methyl-2-butenyl 4-diphosphate + 2 Oxidizedferredoxin in the cytosol. E 4 Hydroxy 3 Methylbut 2 En 1 Yl Diphosphate Oxidized Ferredoxin Oxidoreductase Hydrating, no gene assigned.
- 40 H2O + 40 ATP + N2 + 12 Reduced-ferredoxins <=> 40 ADP + 40 Phosphate + 2 NH3 + 26 H+ + 3 H2 + 12 Oxidized-ferredoxins in the cytosol. rxn41598_c (EC 1.18.6.2), no gene assigned.
- O2 + L-Phenylalanine + Tetrahydrobiopterin => 4a-Hydroxytetrahydrobiopterin + L-Tyrosine in the cytosol. L-Phenylalanine,Tetrahydrobiopterin:Oxygen Oxidoreductase(4-Hydroxylating) (EC 1.14.16.1), encoded by ppu:PP_4490.
- 4a-Hydroxytetrahydrobiopterin <=> H2O + Dihydrobiopterin in the cytosol. 4a-hydroxytetrahydrobiopterin hydro-lyase (EC 4.2.1.96), encoded by ppu:PP_4491.
- Sorbitol + NADP <=> L-Sorbose + NADPH + H+ in the cytosol. D-glucitol:NADP+ oxidoreductase (EC 1.1.1.289), encoded by malk:MalAC0309_0361.
- O2 + Gallate => 4-Carboxy-2-hydroxyhexa-2,4-dienedioate + 2 H+ in the cytosol. Gallate:oxygen 4,5-oxidoreductase (decyclizing) (EC 1.13.11.8), encoded by ag:AAN68130.
- kdo2-lipid a + Undecaprenyl phosphate alpha-L-Ara4N <=> alpha-Kdo-(2->4)-alpha-Kdo-(2->6)-[4-P-L-Ara4N]-lipid A + (2Z,6Z,10Z,14Z,18Z,22Z,26Z,30Z,34E,38E)-3,7,11,15,19,23,27,31,35,39,43-undecamethyltetratetraconta-2,6,10,14,18,22,26,30,34,38,42-undecaen-1-yl phosphate in the cytosol. 4-amino-4-deoxy-alpha-L-arabinopyranosyl ditrans,octacis-undecaprenyl phosphate:KDO2-lipid A 4-amino-4-deoxy-alpha-L-arabinopyranosyltransferase (EC 2.4.2.43), encoded by glo:Glov_3271.
- Lipid IV(A) + Undecaprenyl phosphate alpha-L-Ara4N <=> Lipid IIA + (2Z,6Z,10Z,14Z,18Z,22Z,26Z,30Z,34E,38E)-3,7,11,15,19,23,27,31,35,39,43-undecamethyltetratetraconta-2,6,10,14,18,22,26,30,34,38,42-undecaen-1-yl phosphate in the cytosol. Undecaprenyl Phosphate-Alpha-L-Ara4N Transferase (EC 2.4.2.43), encoded by glo:Glov_3271.
- kdo2-lipid iva + Undecaprenyl phosphate alpha-L-Ara4N <=> 4'-alpha-L-Ara4N-alpha-KDO-(2->4)-alpha-KDO-(2->6)-lipid IVA + (2Z,6Z,10Z,14Z,18Z,22Z,26Z,30Z,34E,38E)-3,7,11,15,19,23,27,31,35,39,43-undecamethyltetratetraconta-2,6,10,14,18,22,26,30,34,38,42-undecaen-1-yl phosphate in the cytosol. Undecaprenyl Phosphate-Alpha-L-Ara4N Transferase (EC 2.4.2.43), encoded by glo:Glov_3271.
- (2Z,6Z,10Z,14Z,18Z,22Z,26Z,30Z,34E,38E)-3,7,11,15,19,23,27,31,35,39,43-undecamethyltetratetraconta-2,6,10,14,18,22,26,30,34,38,42-undecaen-1-yl phosphate + UDP-glucose <=> alpha-D-Glucopyranosyl-diphospho-ditrans,octacis-undecaprenol + UMP in the cytosol. UDP-glucose:ditrans,octacis-undecaprenyl-phosphate glucose phosphotransferase (EC 2.7.8.31), encoded by psd:DSC_07625.
- 4-Carboxy-4-hydroxy-2-oxoadipate <=> 4-Carboxy-2-oxo-3-hexenedioate + H2O in the cytosol. 4-Carboxy-4-hydroxy-2-oxoadipate hydro-lyase (EC 4.2.1.80), encoded by ppb:PPUBIRD1_3025 or ppuh:B479_25875.
- S-Adenosyl-L-methionine + 2 S + Protein N6-(octanoyl)lysine <=> Protein N6-(lipoyl)lysine + L-Methionine + H+ + 5'-Deoxyadenosine in the cytosol. Protein N6 Octanoyl Lysine Sulfur Sulfurtransferase, encoded by ppu:PP_4800.
- Purine + Ribose 1-phosphate => Nebularine + Phosphate in the cytosol. Purine-Nucleoside:Phosphate Ribosyltransferase (EC 2.4.2.1), encoded by apv:Apar_0977.
- Se-Adenosylselenohomocysteine + H2O <=> Selenohomocysteine + Adenosine in the cytosol. Se-Adenosylselenohomocysteine hydrolase (EC 3.3.1.1), encoded by ppb:PPUBIRD1_4761.
- Plastoquinol-9 + 2 Oxidized plastocyanin <=> Plastoquinone A + 2 Reduced plastocyanin + 2 H+ in the cytosol. Plastoquinol:oxidized-plastocyanin oxidoreductase (EC 1.10.9.1), encoded by pmn:PMN2A_1794.
- Plastoquinol-1 + 2 Oxidized plastocyanin <=> Plastoquinone-1 + 2 H+ + 2 Reduced plastocyanin in the cytosol. Plastoquinol:oxidized-plastocyanin oxidoreductase (EC 1.10.9.1), encoded by pmn:PMN2A_1794.
- 2-Dehydro-D-galactonate + NADP <=> 2,5-diketo-D-gluconate + NADPH + H+ in the cytosol. 2-dehydro-L-idonate:NADP+ 5-oxidoreductase (EC 1.1.1.274), encoded by cum:NI26_13470 or hadh:FRZ61_42130 or rmu:RMDY18_16690.
- D-Glc-beta-(1->4)-Glc-alpha-1-diphospho-ditrans,octacis-undecaprenol + GDP-mannose <=> D-Man-alpha-(1->3)-D-Glc-beta-(1->4)-D-Glc-alpha-1-diphospho-ditrans,octacis-undecaprenol + GDP in the cytosol. GDP-mannose:D-Glc-beta-(1->4)-Glc-alpha-1-diphospho-ditrans,octacis-undecaprenol 3-alpha-mannosyltransferase (EC 2.4.1.252), encoded by sya:A6768_08575.
- 1,2-Diacyl-sn-glycerol dihexadecanoyl + UDP-glucose <=> Monoglucosyl-1,2 dipalmitoylglycerol + UDP in the cytosol. palmitoyl-UDP-glucosyltransferase (monoglucosyl), no gene assigned.
- UDP-glucose + Monoglucosyl-1,2 dipalmitoylglycerol <=> Diglucosyl-1,2 dipalmitoylglycerol + UDP in the cytosol. palmitoyl-UDP-glucosyltransferase (diglucosyl), no gene assigned.
- 0.005 Phosphatidylglycerophosphate ditetradecanoyl + 0.005 Phosphatidylglycerophosphate dihexadecanoyl + 0.005 Phosphatidylglycerol dioctadecanoyl + 0.005 Diglucosyl-1,2 dipalmitoylglycerol + 0.005 Diglucosyl-1,2 dimyristoylglycerol + 0.005 Monoglucosyl-1,2 dipalmitoylglycerol + 0.005 Monoglucosyl-1,2 dimyristoylglycerol => Lipid in the cytosol. Lipid composition, no gene assigned.
- Mevalonic acid + UTP <=> 5-phosphomevalonate + UDP + H+ in the cytosol. mevalonate kinase (utp), no gene assigned.
- ATP + 1,2-Diacyl-sn-glycerol dihexadecanoyl <=> 1,2-dihexadecanoyl-sn-glycerol 3-phosphate + ADP in the cytosol. diacylglycerol kinase (n-C16:0) (EC 2.7.1.107), no gene assigned.
- H2O + 1,2-dihexadecanoyl-sn-glycerol 3-phosphate <=> 2-hexadecanoyl-sn-glycerol 3-phosphate + H+ + Palmitate in the cytosol. Phospholipase A1 (phosphatidate, n-C16:0) (periplasm) (EC 3.1.1.32), no gene assigned.
- H2O + 2-hexadecanoyl-sn-glycerol 3-phosphate <=> 2 H+ + Glycerol-3-phosphate + Palmitate in the cytosol. Lysophospholipase L2 (2-acylglycerophosphotidate, n-C16:0) (EC 3.1.1.5), no gene assigned.
- Glycerol-3-phosphate + CDP-1,2-ditetradecanoylglycerol <=> Phosphatidylglycerophosphate ditetradecanoyl + CMP in the cytosol. Phosphatidylglycerol synthase (n-C14:0) (EC 2.7.8.5), no gene assigned.
- CDP-1,2-dihexadecanoylglycerol + Glycerol-3-phosphate <=> Phosphatidylglycerophosphate dihexadecanoyl + CMP in the cytosol. Phosphatidylglycerol synthase (n-C16:0) (EC 2.7.8.5), no gene assigned.
- H2O + 1-octadecanoyl-sn-glycerol 3-phosphate <=> H+ + Glycerol-3-phosphate + ocdca in the cytosol. Lysophospholipase L1 (2-acylglycerophosphotidate, n-C18:0) (periplasm) (EC 3.1.1.5), no gene assigned.
- Glycerol-3-phosphate + Myristoyl-CoA <=> CoA + 1-tetradecanoyl-sn-glycerol 3-phosphate in the cytosol. myristoyl-glycerol-3-phosphate O-acyltransferase (EC 2.3.1.15), no gene assigned.
- 1-tetradecanoyl-sn-glycerol 3-phosphate + H+ + Myristoyl-CoA <=> CoA + 1,2-ditetradecanoyl-sn-glycerol 3-phosphate in the cytosol. myristoyl-1-acylglycerol-3-phosphate O-acyltransferase (EC 2.3.1.51), no gene assigned.
- 1,2-ditetradecanoyl-sn-glycerol 3-phosphate + CTP <=> CDP-1,2-ditetradecanoylglycerol + PPi + H+ in the cytosol. CDP-diacylglycerol synthetase (n-C14:0) (EC 2.7.7.41), no gene assigned.
- H2O + 1,2-ditetradecanoyl-sn-glycerol 3-phosphate <=> 1,2-Diacyl-sn-glycerol ditetradecanoyl + Phosphate + H+ in the cytosol. Phosphatidate phosphatase (n-C14:0) (EC 3.1.3.4), no gene assigned.
- UDP-glucose + 1,2-Diacyl-sn-glycerol ditetradecanoyl <=> UDP + Monoglucosyl-1,2 dimyristoylglycerol in the cytosol. myristoyl-UDP-glucosyltransferase (monoglucosyl), no gene assigned.
- Monoglucosyl-1,2 dimyristoylglycerol + UDP-glucose <=> Diglucosyl-1,2 dimyristoylglycerol + UDP in the cytosol. myristoyl-UDP-glucosyltransferase (diglucosyl), no gene assigned.
- H2O + 1,2-dioctadecanoyl-sn-glycerol 3-phosphate <=> ocdca + 1-octadecanoyl-sn-glycerol 3-phosphate + 2 H+ in the cytosol. Phospholipase A2 (phosphatidate, n-C18:0) (periplasm) (EC 3.1.1.4), no gene assigned.
- CDP-1,2-dihexadecanoylglycerol + H2O <=> CMP + H+ + 1,2-dihexadecanoyl-sn-glycerol 3-phosphate in the cytosol. CDP-Diacylglycerol pyrophostatase (n-C16:0) (EC 3.6.1.26), no gene assigned.
- 2 UDP-glucose + 4 H+ + 2 CDPethanolamine + 3 CMP-KDO + kdo2-lipid a + 3 ADP-L-glycero-D-manno-heptose <=> lipopolysaccharide (Ecoli) + 3 ADP + 2 UDP + 3 CMP + 2 CDP in the cytosol. Lipopolysaccharide synthesis (Ecoli), no gene assigned.
- 0.05 generic peptidoglycan (mass) + 2 lipopolysaccharide (Ecoli) => Cell Wall polymer in the cytosol. Gram negative cell wall biosynthesis, no gene assigned.
- 0.5 CTP + 0.5 UTP + 2 ATP + 0.5 GTP + H2O => RNA transcription + 2 ADP + 2 Phosphate + PPi in the cytosol. RNA transcription, no gene assigned.
- 0.005 Mn2+ + 0.005 Ca2+ + 0.005 K+ + 0.005 BIOT + 0.005 PAN + 0.005 Pyridoxol + 0.005 Folate + 0.005 Nicotinamide + 0.005 ABEE + 0.005 Riboflavin + 0.005 Thiamin + 0.005 Co2+ + 0.005 Mg + 0.005 Na+ + 0.005 Fe2+ + 0.005 Cl- + 0.005 Acetyl-CoA + 0.0005 CoA + 0.0005 FAD + 0.005 NAD + 0.005 NADH + 0.005 NADP + 0.005 NADPH + 0.005 ATP + 0.005 ADP + 0.5 Phosphate + 0.005 PPi + 0.005 GTP + 0.005 GDP => Cofactor Pool in the cytosol. Cofactor Pool, no gene assigned.
- 7 NADH + PPi + AMP + 8 Acetyl-CoA + 8 H+ + 7 FADH2 => 7 H2O + ATP + 7 NAD + 8 CoA + 7 FAD + Palmitate in the cytosol. Fatty acid oxidation (n-C16:0), no gene assigned.
- 2 K+ [extracellular] + H2O [extracellular] + ATP [cytosol] + 3 Na+ [extracellular] <=> ADP [cytosol] + Phosphate [cytosol] + H+ [cytosol] + 2 K+ [cytosol] + 3 Na+ [cytosol]. Sodium Pump (EC 3.6.3.9, 7.2.2.l), no gene assigned.
- Undecaprenyl-diphospho-N-acetylmuramoyl-(N-acetylglucosamine)-L-alanyl-gamma-D-glutamyl-L-lysyl-D-alanyl-D-alanine + Undecaprenyl-diphospho-N-acetylmuramoyl--N-acetylglucosamine-L-ala-D-glu-meso-2-6-diaminopimeloyl-D-ala-D-ala + 4 ATP + H2O => generic peptidoglycan (mass) + Bactoprenyl diphosphate + 0.5 D-Alanine + 4 ADP + 4 Phosphate in the cytosol. Peptidoglycan synthesis, no gene assigned.
- 0.05 Teichoic acid + 1.5 generic peptidoglycan (mass) => Cell Wall polymer in the cytosol. Gram positive cell wall biosynthesis, no gene assigned.
- NAD + H+ + Fenchyl alcohol <=> (R)-(+)-Citronellal + NADH in the cytosol. alcohol dehydrogenase [NAD(P)+] (EC 1.1.1.71), no gene assigned.
- H2O + NADP + (R)-(+)-Citronellal <=> NADPH + Decanoate in the cytosol. Aldehyde Dehydrogenase [Nad(P)+] (EC 1.2.1.5), no gene assigned.
- CDPglycerol + N-Acetyl-beta-D-mannosaminyl-1,4-N-acetyl-D- glucosaminyldiphosphoundecaprenol => CMP + Teichoic acid in the cytosol. Teichoic acid biosynthesis, no gene assigned.
- O2 + 2 Nitrite => 2 H+ + 2 Nitrate in the cytosol. nitrite oxidase, no gene assigned.
- dATP + 0.5 dCTP + TTP + 0.5 dGTP + 4 ATP + H2O => DNA replication + 4 ADP + 4 Phosphate + PPi in the cytosol. DNA replication, no gene assigned.
- O2 + 4 H+ + 4 Cytochrome c2+ <=> 2 H2O + 4 Cytochrome c3+ in the cytosol. Cytochrome C Oxidase (EC 1.7.2.1, 1.9.3.1), encoded by hoe:IMCC20628_00159 or rhj:HZY79_01585 or hyr:BSY239_3393 or mhaz:BHR79_08100 or hhy:Halhy_4875 or ppu:PP_0103 or spoi:IMCC21906_00544 or ppu:PP_0106 or ppu:PP_0104 or naz:Aazo_5317 or pnp:IJ22_39460.
- AMP + 2 Cytochrome c3+ + Selenite <=> 2 Cytochrome c2+ + Adenylylselenate in the cytosol. AMP,sulfite:(acceptor) oxidoreductase (EC 1.8.99.2), encoded by dgi:Desgi_1511 or hor:Hore_02120.
- 3 O2 + 12 H+ + 4 Cytochrome c2+ <=> 6 H2O + 4 Cytochrome c3+ in the cytosol. Ferrocytochrome C Oxygen Oxidoreductase, no gene assigned.
- Adenylylselenate + ATP <=> 3'-Phosphoadenylylselenate + ADP + H+ in the cytosol. ATP:adenylylsulfate 3'-phosphotransferase (EC 2.7.1.25), encoded by rpe:RPE_1761 or ppu:PP_1304 or pmob:HG718_01310 or cse:Cseg_1543 or cdq:BOQ54_18705 or nja:NSJP_1464 or nio:NITINOP_1277.
- Carboxybiotin-carboxyl-carrier protein + Acetyl-CoA <=> Holo-[carboxylase] + Malonyl-CoA in the cytosol. Acetyl-Coa Carboxylase (Biotin-Dependent) (EC 6.4.1.2), encoded by ppu:PP_1996 or ppu:PP_1607.
- 16 NADPH + Acetyl-CoA + 23 H+ + 8 Malonyl-CoA => 7 H2O + 16 NADP + 9 CoA + 8 CO2 + ocdca in the cytosol. B-Ketoacyl Synthetase (Octadecanoate), no gene assigned.
- ATP + H2CO3 + Holo-[carboxylase] <=> ADP + Phosphate + H+ + Carboxybiotin-carboxyl-carrier protein in the cytosol. biotin carboxylase (EC 6.3.4.14), encoded by ppu:PP_0558.
- cardiolipin tetraoctadecanoyl + H2O <=> 1,2-dioctadecanoyl-sn-glycerol 3-phosphate + Phosphatidylglycerol dioctadecanoyl in the cytosol. cardiolipin hydrolase (periplasm, n-C18:0), no gene assigned.
- 2 Phosphatidylglycerol dioctadecanoyl <=> Glycerol + cardiolipin tetraoctadecanoyl in the cytosol. cardiolipin synthase (periplasmic, n-C18:0), no gene assigned.

Genes: ppu:PP_0751, ppu:PP_2925, mzi:HWN40_06070, slac:SKTS_23530, gem:GM21_2951, mbak:MSBR3_0584, dsf:UWK_03168, csq:CSCA_1240, dax:FDQ92_08120, vai:BU251_08530, gur:Gura_1886, caby:Cabys_1654, chiz:HQ393_16460, mbu:Mbur_2108, mpur:MARPU_11275, kst:KSMBR1_1896, obg:Verru16b_02168, pgo:FSB84_16470, pbj:VN24_15505, pef:A7E78_05625, halo:BWR19_18545, azz:DEW08_19450, fgg:FSB75_09435, gba:J421_2715, abf:AMK58_05930, slac:SKTS_20840, azm:DM194_07610, pfv:Psefu_3379, dak:DaAHT2_1538, din:Selin_1676, hadh:FRZ61_30520, cvc:BKX93_14985, theu:HPC62_01790, pcg:AXG94_22530, arp:NIES39_C01090, ade:Adeh_2393, mya:MORIYA_1517, mfla:GO485_07460, pdx:Psed_6431, dma:DMR_39180, paco:AACT_2886, gph:GEMMAAP_03145, acp:A2cp1_2397, tjr:TherJR_1765, obt:OPIT5_25075, nio:NITINOP_1194, pmob:HG718_05420, dpr:Despr_0118, dalk:DSCA_32640, ros:CTJ15_09545, nko:Niako_5000, dba:Dbac_1483, msl:Msil_0424, vbh:CMV30_08950, ret:RHE_CH01633, samy:DB32_004695, gme:Gmet_0069, maqu:Maq22A_c11010, geb:GM18_1190, ank:AnaeK_3557, rht:NT26_1293, sulf:CAP31_05005, orm:HTY61_05640, coo:CCU_14180, ppu:PP_0597, ppu:PP_4667, hoe:IMCC20628_00159, rhj:HZY79_01585, hyr:BSY239_3393, mhaz:BHR79_08100, hhy:Halhy_4875, ppu:PP_0103, spoi:IMCC21906_00544, ppu:PP_0106, ppu:PP_0104, naz:Aazo_5317, pnp:IJ22_39460, rpe:RPE_1761, ppu:PP_1304, pmob:HG718_01310, cse:Cseg_1543, cdq:BOQ54_18705, nja:NSJP_1464, nio:NITINOP_1277, psf:PSE_3210, ppf:Pput_0863, ppu:PP_5258, ppx:T1E_3939, bxe:Bxe_A0172, ctt:CtCNB1_3907, cnc:CNE_BB1p05400, mmw:Mmwyl1_0488, cnc:CNE_1c17820, bxe:Bxe_C1266, esi:Exig_1536, reh:H16_B1699, rpc:RPC_2107, btw:BF38_4662, bgl:bglu_2g14850, ppu:PP_4059, ppu:PP_1996, ppu:PP_1607, noh:G5V57_16060, amac:MASE_09290, gxl:H845_1457, vqi:CCZ37_04540, cko:CKO_00437, kre:GWK63_13785, zdf:AN401_00140, mad:HP15_p187g91, eun:UMNK88_pEnt24, salh:HMF8227_02526, ect:ECIAI39_4563, amal:I607_15875, sxy:BE24_13110, rli:RLO149_c011420, ppu:PP_4897, roc:HF520_02550, rsn:RSPO_m00622, cpo:COPRO5265_1143, rht:NT26_1457, alv:Alvin_2186, jeh:EJN90_06415, ssr:SALIVB_1124, ppu:PP_5366, ppu:PP_4404, ppu:PP_4187, hgi:ABY42_14755, dal:Dalk_2742, ppf:Pput_0276, fra:Francci3_3559, ppu:PP_4500, ppu:PP_1751, src:M271_05855, ppu:PP_0115, ppu:PP_3668, ppu:PP_0481, ppu:PP_2887, odi:ODI_R2116, jaz:YQ44_04785, ppu:PP_3246, ghl:GM160_00165, haz:A9404_09215, ppu:PP_0787, ppu:PP_0402, rhj:HZY79_12550, noa:BKM31_32915, now:GBF35_11770, ppu:PP_1403, pfla:Pflav_073950, mich:FJK98_04645, ppu:PP_2528, ppu:PP_4571, ppu:PP_0966, bmyc:DJ92_1849, fri:FraEuI1c_3186, acx:Achr_21060, din:Selin_1921, ppu:PP_1703, ppu:PP_2371, ppu:PP_0860, rpc:RPC_0660, ppu:PP_4403, ppu:PP_4967, ppu:PP_3819, mzh:Mzhil_1631, mkc:kam1_162, ppu:PP_0394, adg:Adeg_1302, ppu:PP_0501, ppu:PP_3129, sbp:Sbal223_1484, rhn:AMJ98_PB00041, dgi:Desgi_1511, hor:Hore_02120, ppb:PPUBIRD1_2165, ppi:YSA_11148, ppb:PPUBIRD1_2399, bgf:BC1003_5770, pvo:PVOR_12300, grc:GI584_17615, aac:Aaci_0661, bbe:BBR47_11920, nba:CUN60_05185, ppf:Pput_1452, ppu:PP_4401, psub:Pelsub_P0923, app:CAP2UW1_1243, rxy:Rxyl_1354, ppu:PP_4014, ppu:PP_0558, lagg:B0E33_10030, ppu:PP_2932, mvq:MYVA_1393, ppu:PP_0659, hyf:DTO96_101282, hjo:AY555_04600, ppu:PP_2112, ppf:Pput_3431, dat:HRM2_16600, ppu:PP_1644, ppb:PPUBIRD1_2042, esj:SJ05684_b55300, dgi:Desgi_2643, sgv:B1H19_10390, ppun:PP4_30120, sfk:KY5_4188c, ppu:PP_0339, ppd:Ppro_1027, lia:JL58_06095, apr:Apre_1256, ppu:PP_2926, ppu:PP_1394, pses:PSCI_0905, ppu:PP_4679, ppuh:B479_25845, rub:GBA63_11955, ppx:T1E_5412, ppu:PP_1157, ppu:PP_4680, ppf:Pput_5259, acx:Achr_22330, ppu:PP_1022, ppu:PP_4042, ppu:PP_2679, ppu:PP_2674, dge:Dgeo_1149, mbas:ALGA_0544, ppu:PP_0405, shz:shn_20120, ppu:PP_4594, ppu:PP_3535, ppu:PP_4659, emi:Emin_1130, atm:ANT_22050, ppu:PP_4490, malk:MalAC0309_0361, ag:AAN68130, glo:Glov_3271, ppb:PPUBIRD1_3025, ppuh:B479_25875, ppu:PP_4800, apv:Apar_0977, ppb:PPUBIRD1_4761, pmn:PMN2A_1794, psd:DSC_07625, ppu:PP_4491, mka:MK0747, cum:NI26_13470, hadh:FRZ61_42130, rmu:RMDY18_16690, sya:A6768_08575